N(7)-methylguanine-tRNA biosynthesis in Pseudarthrobacter sulfonivorans

Class: tRNA modification. Proteins placed by automatic annotation (unreviewed entries).

Member: tRNA (guanine(46)-N(7))-methyltransferase (EC 2.1.1.33). Genes: trmB (AU252_12030, A0A0U3P8V4)
  guanosine(46) in tRNA + S-adenosyl-L-methionine = N(7)-methylguanosine(46) in tRNA + S-adenosyl-L-homocysteine [RHEA:42708]
